One subsystem of EMBL GEMs Leptospira kmetyi serovar Malaysia str Bejo Iso9, a genome-scale metabolic model of Leptospira kmetyi serovar Malaysia str Bejo Iso9: 105 reactions and 44 genes.
The model file names no subsystems; reactions are grouped by the subsystem or pathway that their identifiers have in BiGG, VMH, KEGG or MetaCyc, so a group may be only a fragment of its pathway.

reaction | equation | compartment | EC | gene rule | PMID
3-oxoacyl-[acyl-carrier-protein] reductase (n-C4:0) | Acetoacetyl-ACP + H+ + NADPH <=> (3R)-3-Hydroxyacyl-[acyl-carrier protein] + NADP+ | cytosol | 1.1.1.100 | WP_010573126.1 or WP_010573672.1 or WP_010575510.1 or WP_010575881.1 | -
3-hydroxyacyl-[acyl-carrier-protein] dehydratase (n-C4:0) | (3R)-3-Hydroxyacyl-[acyl-carrier protein] => But-2-enoyl-[acyl-carrier protein] + H2O | cytosol | 4.2.1.58 | - | -
Enoyl-[acyl-carrier-protein] reductase (NADH) (n-C4:0) | But-2-enoyl-[acyl-carrier protein] + H+ + NADH => Butyryl-ACP (n-C4:0ACP) + NAD+ | cytosol | 2.3.1.- | - | -
3-oxoacyl-[acyl-carrier-protein] synthase (n-C6:0) | Butyryl-ACP (n-C4:0ACP) + H+ + Malonyl-[acyl-carrier protein] => 3-Oxohexanoyl-[acyl-carrier protein] + Acyl carrier protein + CO2 | cytosol | 2.3.1.86 | WP_010573961.1 | -
3-oxoacyl-[acyl-carrier-protein] reductase (n-C6:0) | 3-Oxohexanoyl-[acyl-carrier protein] + H+ + NADPH <=> (R)-3-Hydroxyhexanoyl-[acyl-carrier protein] + NADP+ | cytosol | 2.3.1.86 | WP_010573126.1 or WP_010573672.1 or WP_010575510.1 or WP_010575881.1 | -
3-hydroxyacyl-[acyl-carrier-protein] dehydratase (n-C6:0) | (R)-3-Hydroxyhexanoyl-[acyl-carrier protein] => H2O + Trans-Hex-2-enoyl-[acyl-carrier protein] | cytosol | 4.2.1.59 | - | -
Enoyl-[acyl-carrier-protein] reductase (NADH) (n-C6:0) | H+ + NADH + Trans-Hex-2-enoyl-[acyl-carrier protein] => Hexanoyl-ACP (n-C6:0ACP) + NAD+ | cytosol | 2.3.1.- | - | -
3-oxoacyl-[acyl-carrier-protein] synthase (n-C8:0) | H+ + Hexanoyl-ACP (n-C6:0ACP) + Malonyl-[acyl-carrier protein] => 3-Oxooctanoyl-[acyl-carrier protein] + Acyl carrier protein + CO2 | cytosol | 2.3.1.86 | WP_010573961.1 | -
3-oxoacyl-[acyl-carrier-protein] reductase (n-C8:0) | 3-Oxooctanoyl-[acyl-carrier protein] + H+ + NADPH <=> (R)-3-Hydroxyoctanoyl-[acyl-carrier protein] + NADP+ | cytosol | 2.3.1.86 | WP_010573126.1 or WP_010573672.1 or WP_010575510.1 or WP_010575881.1 | -
3-hydroxyacyl-[acyl-carrier-protein] dehydratase (n-C8:0) | (R)-3-Hydroxyoctanoyl-[acyl-carrier protein] => H2O + Trans-Oct-2-enoyl-[acyl-carrier protein] | cytosol | 4.2.1.59 | - | -
Enoyl-[acyl-carrier-protein] reductase (NADH) (n-C8:0) | H+ + NADH + Trans-Oct-2-enoyl-[acyl-carrier protein] => NAD+ + Octanoyl-ACP (n-C8:0ACP) | cytosol | 2.3.1.- | - | -
3-oxoacyl-[acyl-carrier-protein] synthase (n-C10:0) | H+ + Malonyl-[acyl-carrier protein] + Octanoyl-ACP (n-C8:0ACP) => 3-Oxodecanoyl-[acyl-carrier protein] + Acyl carrier protein + CO2 | cytosol | 2.3.1.86 | WP_010573961.1 | -
3-oxoacyl-[acyl-carrier-protein] reductase (n-C10:0) | 3-Oxodecanoyl-[acyl-carrier protein] + H+ + NADPH <=> (R)-3-Hydroxydecanoyl-[acyl-carrier protein] + NADP+ | cytosol | 2.3.1.86 | WP_010573126.1 or WP_010573672.1 or WP_010575510.1 or WP_010575881.1 | -
3-hydroxyacyl-[acyl-carrier-protein] dehydratase (n-C10:0) | (R)-3-Hydroxydecanoyl-[acyl-carrier protein] => H2O + Trans-Dec-2-enoyl-[acyl-carrier protein] | cytosol | 4.2.1.59 | - | -
Trans-2-decenoyl-ACP isomerase | Trans-Dec-2-enoyl-[acyl-carrier protein] <=> Cis-dec-3-enoyl-[acyl-carrier protein] (n-C10:1) | cytosol | - | - | -
3-oxoacyl-[acyl-carrier-protein] synthase (n-C12:1) | Cis-dec-3-enoyl-[acyl-carrier protein] (n-C10:1) + H+ + Malonyl-[acyl-carrier protein] => 3-oxo-cis-dodec-5-enoyl-[acyl-carrier protein] + Acyl carrier protein + CO2 | cytosol | 2.3.1.41 | WP_010573961.1 | -
3-oxoacyl-[acyl-carrier-protein] reductase (n-C12:1) | 3-oxo-cis-dodec-5-enoyl-[acyl-carrier protein] + H+ + NADPH => (R)-3-hydroxy-cis-dodec-5-enoyl-[acyl-carrier protein] + NADP+ | cytosol | 1.1.1.100 | WP_010573126.1 or WP_010573672.1 or WP_010575510.1 or WP_010575881.1 | -
3-hydroxyacyl-[acyl-carrier-protein] dehydratase (n-C12:1) | (R)-3-hydroxy-cis-dodec-5-enoyl-[acyl-carrier protein] => H2O + Trans-3-cis-5-dodecenoyl-[acyl-carrier protein] | cytosol | 4.2.1.61 | - | -
Enoyl-[acyl-carrier-protein] reductase (NADPH) (n-C12:1) | H+ + NADPH + Trans-3-cis-5-dodecenoyl-[acyl-carrier protein] => Cis-dodec-5-enoyl-[acyl-carrier protein] (n-C12:1) + NADP+ | cytosol | 1.3.1.10 | - | -
3-oxoacyl-[acyl-carrier-protein] synthase (n-C14:1) | Cis-dodec-5-enoyl-[acyl-carrier protein] (n-C12:1) + H+ + Malonyl-[acyl-carrier protein] => 3-oxo-cis-myristol-7-eoyl-[acyl-carrier protein] + Acyl carrier protein + CO2 | cytosol | 2.3.1.41 | WP_010573961.1 | -
3-oxoacyl-[acyl-carrier-protein] reductase (n-C14:1) | 3-oxo-cis-myristol-7-eoyl-[acyl-carrier protein] + H+ + NADPH => (R)-3-hydroxy-cis-myristol-7-eoyl-[acyl-carrier protein] + NADP+ | cytosol | 1.1.1.100 | WP_010573126.1 or WP_010573672.1 or WP_010575510.1 or WP_010575881.1 | -
3-hydroxyacyl-[acyl-carrier-protein] dehydratase (n-C14:1) | (R)-3-hydroxy-cis-myristol-7-eoyl-[acyl-carrier protein] => H2O + Trans-3-cis-7-myristoleoyl-[acyl-carrier protein] | cytosol | 4.2.1.61 | - | -
Enoyl-[acyl-carrier-protein] reductase (NADH) (n-C14:1) | H+ + NADH + Trans-3-cis-7-myristoleoyl-[acyl-carrier protein] => NAD+ + Cis-tetradec-7-enoyl-[acyl-carrier protein] (n-C14:1) | cytosol | 1.3.1.9 | - | -
3-oxoacyl-[acyl-carrier-protein] synthase (n-C16:1) | H+ + Malonyl-[acyl-carrier protein] + Cis-tetradec-7-enoyl-[acyl-carrier protein] (n-C14:1) => 3-oxo-cis-palm-9-eoyl-[acyl-carrier protein] + Acyl carrier protein + CO2 | cytosol | 2.3.1.41 | WP_010573961.1 | -
3-oxoacyl-[acyl-carrier-protein] reductase (n-C16:1) | 3-oxo-cis-palm-9-eoyl-[acyl-carrier protein] + H+ + NADPH => (R)-3-hydroxy-cis-palm-9-eoyl-[acyl-carrier protein] + NADP+ | cytosol | 1.1.1.100 | WP_010573126.1 or WP_010573672.1 or WP_010575510.1 or WP_010575881.1 | -
3-hydroxyacyl-[acyl-carrier-protein] dehydratase (n-C16:1) | (R)-3-hydroxy-cis-palm-9-eoyl-[acyl-carrier protein] => H2O + Trans-3-cis-9-palmitoleoyl-[acyl-carrier protein] | cytosol | 4.2.1.61 | - | -
Enoyl-[acyl-carrier-protein] reductase (NADH) (n-C16:1) | H+ + NADH + Trans-3-cis-9-palmitoleoyl-[acyl-carrier protein] => Cis-hexadec-9-enoyl-[acyl-carrier protein] (n-C16:1) + NAD+ | cytosol | 1.3.1.9 | - | -
3-oxoacyl-[acyl-carrier-protein] synthase (n-C18:1) | H+ + Cis-hexadec-9-enoyl-[acyl-carrier protein] (n-C16:1) + Malonyl-[acyl-carrier protein] => 3-oxo-cis-vacc-11-enoyl-[acyl-carrier protein] + Acyl carrier protein + CO2 | cytosol | 2.3.1.179 | WP_010573961.1 | -
3-oxoacyl-[acyl-carrier-protein] reductase (n-C18:1) | 3-oxo-cis-vacc-11-enoyl-[acyl-carrier protein] + H+ + NADPH => (R)-3-hydroxy-cis-vacc-11-enoyl-[acyl-carrier protein] + NADP+ | cytosol | 1.1.1.100 | WP_010573126.1 or WP_010573672.1 or WP_010575510.1 or WP_010575881.1 | -
3-hydroxyacyl-[acyl-carrier-protein] dehydratase (n-C18:1) | (R)-3-hydroxy-cis-vacc-11-enoyl-[acyl-carrier protein] => H2O + Trans-3-cis-11-vacceoyl-[acyl-carrier protein] | cytosol | 4.2.1.61 | - | -
Enoyl-[acyl-carrier-protein] reductase (NADPH) (n-C18:1) | H+ + NADPH + Trans-3-cis-11-vacceoyl-[acyl-carrier protein] => NADP+ + Cis-octadec-11-enoyl-[acyl-carrier protein] (n-C18:1) | cytosol | 1.3.1.10 | - | -
Acyl-[acyl-carrier-protein] synthetase (n-C14:0) | Acyl carrier protein + ATP + Tetradecanoate (n-C14:0) => AMP + Myristoyl-ACP (n-C14:0ACP) + Diphosphate | cytosol | 6.2.1.20 | - | -
3-oxoacyl-[acyl-carrier-protein] synthase (n-C16:0) | H+ + Malonyl-[acyl-carrier protein] + Myristoyl-ACP (n-C14:0ACP) => 3-Oxohexadecanoyl-[acyl-carrier protein] + Acyl carrier protein + CO2 | cytosol | 2.3.1.86 | WP_010573961.1 | -
3-oxoacyl-[acyl-carrier-protein] reductase (n-C16:0) | 3-Oxohexadecanoyl-[acyl-carrier protein] + H+ + NADPH <=> R-3-hydroxypalmitoyl-[acyl-carrier protein] + NADP+ | cytosol | 2.3.1.86 | WP_010573126.1 or WP_010573672.1 or WP_010575510.1 or WP_010575881.1 | -
3-hydroxyacyl-[acyl-carrier-protein] dehydratase (n-C16:0) | R-3-hydroxypalmitoyl-[acyl-carrier protein] => H2O + Trans-Hexadec-2-enoyl-[acyl-carrier protein] | cytosol | 4.2.1.59 | - | -
Enoyl-[acyl-carrier-protein] reductase (NADH) (n-C16:0) | H+ + NADH + Trans-Hexadec-2-enoyl-[acyl-carrier protein] => NAD+ + Palmitoyl-ACP (n-C16:0ACP) | cytosol | 1.3.1.9 | - | -
3-oxoacyl-[acyl-carrier-protein] synthase (n-C18:0) | H+ + Malonyl-[acyl-carrier protein] + Palmitoyl-ACP (n-C16:0ACP) => 3-Oxooctadecanoyl-[acyl-carrier protein] + Acyl carrier protein + CO2 | cytosol | 2.3.1.41 | WP_010573961.1 | -
3-oxoacyl-[acyl-carrier-protein] reductase (n-C18:0) | 3-Oxooctadecanoyl-[acyl-carrier protein] + H+ + NADPH <=> (R)-3-Hydroxyoctadecanoyl-[acyl-carrier protein] + NADP+ | cytosol | 1.1.1.100 | WP_010573126.1 or WP_010573672.1 or WP_010575510.1 or WP_010575881.1 | -
3-hydroxyacyl-[acyl-carrier-protein] dehydratase (n-C18:0) | (R)-3-Hydroxyoctadecanoyl-[acyl-carrier protein] => H2O + Trans-octadec-2-enoyl-[acyl-carrier protein] | cytosol | 4.2.1.61 | - | -
Enoyl-[acyl-carrier-protein] reductase (NADH) (n-C18:0) | H+ + NADH + Trans-octadec-2-enoyl-[acyl-carrier protein] => NAD+ + Octadecanoyl-ACP (n-C18:0ACP) | cytosol | 1.3.1.9 | - | -
Acyl-[acyl-carrier-protein] synthetase  (n-C14:1) | Acyl carrier protein + ATP + Tetradecenoate (n-C14:1) => AMP + Diphosphate + Cis-tetradec-7-enoyl-[acyl-carrier protein] (n-C14:1) | cytosol | 6.2.1.20 | - | -
Fatty-acyl-ACP hydrolase | H2O + Cis-tetradec-7-enoyl-[acyl-carrier protein] (n-C14:1) => Acyl carrier protein + H+ + Tetradecenoate (n-C14:1) | cytosol | 3.1.2.14 | WP_010573292.1 and WP_020985483.1 | -
Acyl-[acyl-carrier-protein] synthetase  (n-C16:0) | Acyl carrier protein + ATP + Hexadecanoate (n-C16:0) => AMP + Palmitoyl-ACP (n-C16:0ACP) + Diphosphate | cytosol | 6.2.1.20 | - | -
Fatty-acyl-ACP hydrolase | H2O + Palmitoyl-ACP (n-C16:0ACP) => Acyl carrier protein + H+ + Hexadecanoate (n-C16:0) | cytosol | 3.1.2.14 | WP_010573292.1 and WP_020985483.1 | -
Acyl-[acyl-carrier-protein] synthetase  (n-C16:1) | Acyl carrier protein + ATP + Hexadecenoate (n-C16:1) => AMP + Cis-hexadec-9-enoyl-[acyl-carrier protein] (n-C16:1) + Diphosphate | cytosol | - | - | -
Fatty-acyl-ACP hydrolase | H2O + Cis-hexadec-9-enoyl-[acyl-carrier protein] (n-C16:1) => Acyl carrier protein + H+ + Hexadecenoate (n-C16:1) | cytosol | 3.1.2.14 | WP_010573292.1 and WP_020985483.1 | -
Acyl-[acyl-carrier-protein] synthetase  (n-C12:0) | Acyl carrier protein + ATP + Dodecanoate (n-C12:0) => AMP + Dodecanoyl-ACP (n-C12:0ACP) + Diphosphate | cytosol | 6.2.1. | - | -
3-oxoacyl-[acyl-carrier-protein] synthase (n-C14:0) | Dodecanoyl-ACP (n-C12:0ACP) + H+ + Malonyl-[acyl-carrier protein] => 3-Oxotetradecanoyl-[acyl-carrier protein] + Acyl carrier protein + CO2 | cytosol | 2.3.1.86 | WP_010573961.1 | -
3-oxoacyl-[acyl-carrier-protein] reductase (n-C14:0) | 3-Oxotetradecanoyl-[acyl-carrier protein] + H+ + NADPH <=> (R)-3-Hydroxytetradecanoyl-[acyl-carrier protein] + NADP+ | cytosol | 2.3.1.86 | WP_010573126.1 or WP_010573672.1 or WP_010575510.1 or WP_010575881.1 | -
Acyl-[acyl-carrier-protein] synthetase  (n-C8:0) | Acyl carrier protein + ATP + Octanoate (n-C8:0) => AMP + Octanoyl-ACP (n-C8:0ACP) + Diphosphate | cytosol | 6.2.1. | - | -
Fatty-acyl-ACP hydrolase | H2O + Myristoyl-ACP (n-C14:0ACP) => Acyl carrier protein + H+ + Tetradecanoate (n-C14:0) | cytosol | 3.1.2.14 | WP_010573292.1 and WP_020985483.1 | -
3-oxoacyl-[acyl-carrier-protein] synthase (n-C12:0) | Decanoyl-ACP (n-C10:0ACP) + H+ + Malonyl-[acyl-carrier protein] => 3-Oxododecanoyl-[acyl-carrier protein] + Acyl carrier protein + CO2 | cytosol | 2.3.1.86 | WP_010573961.1 | -
3-oxoacyl-[acyl-carrier-protein] reductase (n-C12:0) | 3-Oxododecanoyl-[acyl-carrier protein] + H+ + NADPH <=> (R)-3-Hydroxydodecanoyl-[acyl-carrier protein] + NADP+ | cytosol | 2.3.1.86 | WP_010573126.1 or WP_010573672.1 or WP_010575510.1 or WP_010575881.1 | -
3-hydroxyacyl-[acyl-carrier-protein] dehydratase (n-C12:0) | (R)-3-Hydroxydodecanoyl-[acyl-carrier protein] => H2O + Trans-Dodec-2-enoyl-[acyl-carrier protein] | cytosol | 4.2.1.59 | - | -
Enoyl-[acyl-carrier-protein] reductase (NADH) (n-C12:0) | H+ + NADH + Trans-Dodec-2-enoyl-[acyl-carrier protein] => Dodecanoyl-ACP (n-C12:0ACP) + NAD+ | cytosol | 2.3.1.- | - | -
D-alanine-D-alanine ligase (reversible) | 2 D-Alanine + ATP <=> ADP + D-Alanyl-D-alanine + H+ + Phosphate | cytosol | 6.3.2.4 | WP_010574405.1 or WP_040912883.1 | -
UDP-N-acetylmuramoyl-L-alanyl-D-glutamyl-meso-2,6-diaminopimeloyl-D-alanyl-D-alanine synthetase | D-Alanyl-D-alanine + ATP + UDP-N-acetylmuramoyl-L-alanyl-D-gamma-glutamyl-meso-2,6-diaminopimelate => ADP + H+ + Phosphate + UDP-N-acetylmuramoyl-L-alanyl-D-glutamyl-meso-2,6-diaminopimeloyl-D-alanyl-D-alanine | cytosol | 6.3.2.10 | WP_020986362.1 | -
Phospho-N-acetylmuramoyl-pentapeptide-transferase (meso-2,6-diaminopimelate) | Undecaprenyl phosphate + UDP-N-acetylmuramoyl-L-alanyl-D-glutamyl-meso-2,6-diaminopimeloyl-D-alanyl-D-alanine => Undecaprenyl-diphospho-N-acetylmuramoyl-L-alanyl-D-glutamyl-meso-2,6-diaminopimeloyl-D-alanyl-D-alanine + UMP | cytosol | 2.7.8.13 | WP_010575726.1 | -
UDP-N-acetylglucosamine-N-acetylmuramyl-(pentapeptide)pyrophosphoryl-undecaprenol N-acetylglucosamine transferase | UDP-N-acetyl-D-glucosamine + Undecaprenyl-diphospho-N-acetylmuramoyl-L-alanyl-D-glutamyl-meso-2,6-diaminopimeloyl-D-alanyl-D-alanine => H+ + Undecaprenyl-diphospho-N-acetylmuramoyl-(N-acetylglucosamine)-L-ala-D-glu-meso-2,6-diaminopimeloyl-D-ala-D-ala + UDP | cytosol | 2.4.1.227 | WP_010575724.1 | -
Ethanolamine ammonia-lyase | Ethanolamine => Acetaldehyde + Ammonium | cytosol | 4.3.1.7 | WP_010572757.1 and WP_010572758.1 | -
Fatty-acid-CoA ligase (decanoate transport via vectoral Co-A coupling) | ATP [cytosol] + CoA [cytosol] + Decanoate (n-C10:0) [periplasm] + H+ [periplasm] => AMP [cytosol] + Decanoyl-CoA (n-C10:0CoA) [cytosol] + H+ [cytosol] + Diphosphate [cytosol] | several | - | WP_040913454.1 | -
Fatty-acid-CoA ligase (dodecanoate transport via vectoral Co-A coupling) | ATP [cytosol] + CoA [cytosol] + Dodecanoate (n-C12:0) [periplasm] + H+ [periplasm] => AMP [cytosol] + Dodecanoyl-CoA (n-C12:0CoA) [cytosol] + H+ [cytosol] + Diphosphate [cytosol] | several | - | WP_040913454.1 | -
Fatty-acid-CoA ligase (tetradecanoate transport via vectoral Co-A coupling) | ATP [cytosol] + CoA [cytosol] + H+ [periplasm] + Tetradecanoate (n-C14:0) [periplasm] => AMP [cytosol] + H+ [cytosol] + Diphosphate [cytosol] + Tetradecanoyl-CoA (n-C14:0CoA) [cytosol] | several | - | WP_040913454.1 | -
Fatty-acid-CoA thioesterase (tetradecanoate) | H2O + Tetradecanoyl-CoA (n-C14:0CoA) => CoA + H+ + Tetradecanoate (n-C14:0) | cytosol | 3.1.2.2 | WP_020985837.1 | -
Fatty-acid-CoA ligase (tetradecenoate transport via vectoral Co-A coupling) | ATP [cytosol] + CoA [cytosol] + H+ [periplasm] + Tetradecenoate (n-C14:1) [periplasm] => AMP [cytosol] + H+ [cytosol] + Diphosphate [cytosol] + Tetradecenoyl-CoA (n-C14:1CoA) [cytosol] | several | - | WP_040913454.1 | -
Fatty-acid-CoA ligase (hexadecanoate transport via vectoral Co-A coupling) | ATP [cytosol] + CoA [cytosol] + H+ [periplasm] + Hexadecanoate (n-C16:0) [periplasm] => AMP [cytosol] + H+ [cytosol] + Palmitoyl-CoA (n-C16:0CoA) [cytosol] + Diphosphate [cytosol] | several | - | WP_040913454.1 | -
Fatty-acid-CoA thioesterase (hexadecanoate) | H2O + Palmitoyl-CoA (n-C16:0CoA) => CoA + H+ + Hexadecanoate (n-C16:0) | cytosol | 3.1.2.22 | WP_020985837.1 | -
Fatty-acid-CoA ligase (hexadecenoate transport via vectoral Co-A coupling) | ATP [cytosol] + CoA [cytosol] + H+ [periplasm] + Hexadecenoate (n-C16:1) [periplasm] => AMP [cytosol] + H+ [cytosol] + Hexadecenoyl-CoA (n-C16:1CoA) [cytosol] + Diphosphate [cytosol] | several | - | WP_040913454.1 | -
Fatty-acid-CoA thioesterase (hexadecenoate) | H2O + Hexadecenoyl-CoA (n-C16:1CoA) => CoA + H+ + Hexadecenoate (n-C16:1) | cytosol | - | WP_020985837.1 | -
Fatty-acid-CoA ligase (octadecanoate transport via vectoral Co-A coupling) | ATP [cytosol] + CoA [cytosol] + H+ [periplasm] + Octadecanoate (n-C18:0) [periplasm] => AMP [cytosol] + H+ [cytosol] + Diphosphate [cytosol] + Stearoyl-CoA (n-C18:0CoA) [cytosol] | several | - | WP_040913454.1 | -
Fatty-acid-CoA ligase (octadecenoate transport via vectoral Co-A coupling) | ATP [cytosol] + CoA [cytosol] + H+ [periplasm] + Octadecenoate (n-C18:1) [periplasm] => AMP [cytosol] + H+ [cytosol] + Octadecenoyl-CoA (n-C18:1CoA) [cytosol] + Diphosphate [cytosol] | several | - | WP_040913454.1 | -
Fatty-acid-CoA ligase (hexanoate transport via vectoral Co-A coupling) | ATP [cytosol] + CoA [cytosol] + H+ [periplasm] + Hexanoate (n-C6:0) [periplasm] => AMP [cytosol] + H+ [cytosol] + Hexanoyl-CoA (n-C6:0CoA) [cytosol] + Diphosphate [cytosol] | several | - | WP_040913454.1 | -
Fatty-acid-CoA ligase (octanoate transport via vectoral Co-A coupling) | ATP [cytosol] + CoA [cytosol] + H+ [periplasm] + Octanoate (n-C8:0) [periplasm] => AMP [cytosol] + H+ [cytosol] + Octanoyl-CoA (n-C8:0CoA) [cytosol] + Diphosphate [cytosol] | several | - | WP_040913454.1 | -
Fatty-acid-CoA thioesterase (octanoate) | H2O + Octanoyl-CoA (n-C8:0CoA) => CoA + H+ + Octanoate (n-C8:0) | cytosol | - | - | -
Glucosamine-1-phosphate N-acetyltransferase | Acetyl-CoA + D-Glucosamine 1-phosphate => N-Acetyl-D-glucosamine 1-phosphate + CoA + H+ | cytosol | 2.3.1.157 | WP_010575214.1 or WP_084492239.1 | -
UDP-N-acetylglucosamine diphosphorylase | N-Acetyl-D-glucosamine 1-phosphate + H+ + UTP => Diphosphate + UDP-N-acetyl-D-glucosamine | cytosol | 2.7.7.23 | WP_010575214.1 or WP_084492239.1 | -
UDP-N-acetylglucosamine 1-carboxyvinyltransferase | Phosphoenolpyruvate + UDP-N-acetyl-D-glucosamine => Phosphate + UDP-N-acetyl-3-O-(1-carboxyvinyl)-D-glucosamine | cytosol | 2.5.1.7 | WP_010572900.1 | -
UDP-N-acetylenolpyruvoylglucosamine reductase | H+ + NADPH + UDP-N-acetyl-3-O-(1-carboxyvinyl)-D-glucosamine => NADP+ + UDP-N-acetylmuramate | cytosol | 1.3.1.98 | WP_040913189.1 | -
UDP-N-acetylmuramoyl-L-alanine synthetase | L-Alanine + ATP + UDP-N-acetylmuramate => ADP + H+ + Phosphate + UDP-N-acetylmuramoyl-L-alanine | cytosol | 6.3.2.8 | WP_020985538.1 | -
UDP-N-acetylmuramoyl-L-alanyl-D-glutamate synthetase | ATP + D-Glutamate + UDP-N-acetylmuramoyl-L-alanine => ADP + H+ + Phosphate + UDP-N-acetylmuramoyl-L-alanyl-D-glutamate | cytosol | 6.3.2.9 | WP_020986806.1 | -
UDP-N-acetylmuramoyl-L-alanyl-D-glutamyl-meso-2,6-diaminopimelate synthetase | Meso-2,6-Diaminoheptanedioate + ATP + UDP-N-acetylmuramoyl-L-alanyl-D-glutamate => ADP + H+ + Phosphate + UDP-N-acetylmuramoyl-L-alanyl-D-gamma-glutamyl-meso-2,6-diaminopimelate | cytosol | 6.3.2.13 | WP_010575727.1 | -
Alpha-D-glucose cytidylyltransferase | CTP + D-Glucose 1-phosphate + H+ <=> Diphosphate + CDP-glucose | cytosol | 2.7.7.33 | WP_010575195.1 | -
CDP glucose 4 6 dehydratase | CDP-glucose => H2O + CDP-4-dehydro-6-deoxy-D-glucose | cytosol | 4.2.1.45 | - | -
CDP 4 dehydro 6 deoxyglucose reductase | H+ + NADH + CDP-4-dehydro-6-deoxy-D-glucose => H2O + NAD+ + CDP-4-dehydro-3-6-dideoxy-D-glucose | cytosol | - | - | -
CDP abequose synthase | H+ + NADH + CDP-4-dehydro-3-6-dideoxy-D-glucose => NAD+ + CDP-abequose | cytosol | - | - | -
Abequosyl transferase | CDP-abequose + Undecaprenyl diphosphate galactose-rhamnose-mannose => CDP + H+ + Undecaprenyl diphosphate galactose-rhamnose-mannose-abequose | cytosol | - | - | -
O-antigen Acetyl-Transferase | Acetyl-CoA + Undecaprenyl diphosphate galactose-rhamnose-mannose-abequose => CoA + Undecaprenyl diphosphate galactose-rhamnose-mannose-abequose-acetyl | cytosol | - | - | -
Glucose-1-phosphate thymidylyltransferase | DTTP + D-Glucose 1-phosphate + H+ => DTDPglucose + Diphosphate | cytosol | 2.7.7.24 | WP_010575168.1 or WP_010575195.1 or WP_040913215.1 | -
DTDPglucose 4,6-dehydratase | DTDPglucose => DTDP-4-dehydro-6-deoxy-D-glucose + H2O | cytosol | 4.2.1.46 | WP_010573988.1 or WP_010575169.1 or WP_010575219.1 or WP_010576029.1 or WP_020985973.1 | -
DTDP-4-dehydrorhamnose 3,5-epimerase | DTDP-4-dehydro-6-deoxy-D-glucose => DTDP-4-dehydro-6-deoxy-L-mannose | cytosol | 5.1.3.13 | WP_010575170.1 | -
DTDP-4-dehydrorhamnose reductase | DTDP-4-dehydro-6-deoxy-L-mannose + H+ + NADPH => DTDP-L-rhamnose + NADP+ | cytosol | 1.1.1.133 | WP_010575206.1 or WP_020985662.1 | -
Rhamnosyl transferase | DTDP-L-rhamnose + Undecaprenyl diphosphate galactose => DTDP + H+ + Undecaprenyl diphosphate galactose-rhamnose | cytosol | - | - | -
Mannosyl transferase | GDP-D-mannose + Undecaprenyl diphosphate galactose-rhamnose => GDP + H+ + Undecaprenyl diphosphate galactose-rhamnose-mannose | cytosol | - | - | -
UTP-glucose-1-phosphate uridylyltransferase (irreversible) | D-Glucose 1-phosphate + H+ + UTP => Diphosphate + UDPglucose | cytosol | 2.7.7.9 | WP_020985439.1 or WP_040913215.1 | -
UDPglucose 6-dehydrogenase | H2O + 2 NAD+ + UDPglucose => 3 H+ + 2 NADH + UDP-D-glucuronate | cytosol | 1.1.1.22 | WP_010573989.1 | -
Glutamine-fructose-6-phosphate transaminase | D-Fructose 6-phosphate + L-Glutamine => D-Glucosamine 6-phosphate + L-Glutamate | cytosol | 2.6.1.16 | WP_010572770.1 | -
Phosphoglucosamine mutase | D-Glucosamine 1-phosphate <=> D-Glucosamine 6-phosphate | cytosol | 5.4.2.10 | - | -
Glutamate racemase | D-Glutamate <=> L-Glutamate | cytosol | 5.1.1.3 | WP_010574204.1 | -
Myo-inositol 1-phosphatase | H2O + 1D-myo-Inositol 1-phosphate => Myo-Inositol + Phosphate | cytosol | 3.1.3.25 | WP_010574662.1 | -
Undecaprenyl-diphosphatase | H2O + Undecaprenyl diphosphate => H+ + Phosphate + Undecaprenyl phosphate | cytosol | - | WP_010574553.1 | -
Undecaprenol-phosphate galactosephosphotransferase | 2 H+ + Undecaprenyl phosphate + UDPgalactose => UMP + Undecaprenyl diphosphate galactose | cytosol | - | - | -
Undecaprenyl phosphate 4-amino-4-deoxy L-arabinose synthase | Undecaprenyl phosphate + Uridine 5''-diphospho-{beta}-4-deoxy-4-amino-L-arabinose => Undecaprenyl phosphate-4-amino-4-deoxy-L-arabinose + UDP | cytosol | - | WP_010572776.1 or WP_010574197.1 or WP_010574994.1 | -
Undecaprenyl-diphosphatase (periplasm) | H2O + Undecaprenyl diphosphate => H+ + Phosphate + Undecaprenyl phosphate | extracellular space | - | WP_010574553.1 | -
GDP-mannose phyrophosphatase | GDP-D-mannose + H2O => GMP + 2 H+ + D-Mannose 1-phosphate | cytosol | 3.6.1.21 | - | -
Mannose-1-phosphate guanylyltransferase (GDP) | GDP + H+ + D-Mannose 1-phosphate => GDP-D-mannose + Phosphate | cytosol | 2.7.7.22 | WP_010575214.1 or WP_010575257.1 | -

Subsystem: Cell Envelope Biosynthesis